Histidine metabolism in Desulfarculus baarsii DSM 2075
Subsystem of EMBL GEMs Desulfarculus baarsii DSM 2075, a genome-scale metabolic model of Desulfarculus baarsii DSM 2075. It holds 9 reactions and 9 genes.
The model file names no subsystems; reactions are grouped by the subsystem or pathway that their identifiers have in BiGG, VMH, KEGG or MetaCyc, so a group may be only a fragment of its pathway.

1. Histidinol-phosphatase (HISTP), EC 3.1.3.15
   H2O + L-Histidinol phosphate → L-Histidinol + Phosphate  (cytosol)
   Genes: WP_050762233.1

2. Histidinol dehydrogenase (HISTD), EC 1.1.1.23
   H2O + L-Histidinol + 2 NAD+ → 3 H+ + L-Histidine + 2 NADH  (cytosol)
   Genes: WP_013258046.1

3. Phosphoribosylpyrophosphate synthetase (PRPPS), EC 2.7.6.1
   ATP + Alpha-D-Ribose 5-phosphate ⇌ AMP + H+ + 5-Phospho-alpha-D-ribose 1-diphosphate  (cytosol)
   Genes: WP_013257554.1

4. ATP phosphoribosyltransferase (ATPPRT), EC 2.4.2.17
   ATP + 5-Phospho-alpha-D-ribose 1-diphosphate → Diphosphate + 1-(5-Phosphoribosyl)-ATP  (cytosol)
   Genes: WP_013256926.1

5. Phosphoribosyl-ATP pyrophosphatase (PRATPP), EC 3.6.1.31
   H2O + 1-(5-Phosphoribosyl)-ATP → H+ + Diphosphate + 1-(5-Phosphoribosyl)-AMP  (cytosol)
   Genes: WP_013256925.1

6. Phosphoribosyl-AMP cyclohydrolase (PRAMPC), EC 3.5.4.19
   H2O + 1-(5-Phosphoribosyl)-AMP → 1-(5-Phosphoribosyl)-5-[(5-phosphoribosylamino)methylideneamino]imidazole-4-carboxamide  (cytosol)
   Genes: WP_013256925.1

7. 1-(5-phosphoribosyl)-5-[(5-phosphoribosylamino)methylideneamino)imidazole-4-carboxamide isomerase (PRMICI), EC 5.3.1.16
   1-(5-Phosphoribosyl)-5-[(5-phosphoribosylamino)methylideneamino]imidazole-4-carboxamide ⇌ 5-[(5-phospho-1-deoxyribulos-1-ylamino)methylideneamino]-1-(5-phosphoribosyl)imidazole-4-carboxamide  (cytosol)
   Genes: WP_013258249.1

8. Imidazole-glycerol-3-phosphate synthase (IG3PS), EC 4.1.3.-
   L-Glutamine + 5-[(5-phospho-1-deoxyribulos-1-ylamino)methylideneamino]-1-(5-phosphoribosyl)imidazole-4-carboxamide → 5-Amino-1-(5-Phospho-D-ribosyl)imidazole-4-carboxamide + D-erythro-1-(Imidazol-4-yl)glycerol 3-phosphate + L-Glutamate + H+  (cytosol)
   Genes: WP_013258259.1 or (WP_013258259.1 and WP_013258260.1)

9. Imidazoleglycerol-phosphate dehydratase (IGPDH), EC 4.2.1.19
   D-erythro-1-(Imidazol-4-yl)glycerol 3-phosphate → H2O + 3-(Imidazol-4-yl)-2-oxopropyl phosphate  (cytosol)
   Genes: WP_013258247.1